Nitrogen metabolism - Thioclava litoralis
KEGG pathway tlb00910
Organism: Thioclava litoralis (Prokaryotes > Bacteria > Alphaproteobacteria > Thioclava)
Derived from the reference map by orthology, which does not show that the pathway is active here.
Only part of this genome's gene assignments is listed here.
Class: Metabolism > Energy metabolism

The biological process of the nitrogen cycle is a complex interplay among different microorganisms catalyzing different reactions, where nitrogen is found in various oxidation states ranging from +5 in nitrate to -3 in ammonia. The core nitrogen cycle involves four reduction pathways and two oxidation pathways. Nitrogen fixation is the process of reducing atmospheric molecular nitrogen to ammonia, a biologically useful reduced form incorporated into amino acids and other vital compounds. The ability of fixing atmospheric nitrogen by the nitrogenase enzyme complex is present in restricted prokaryotes (diazotrophs). The other reduction pathways are assimilatory nitrate reduction and dissimilatory nitrate reduction both for conversion to ammonia, and denitrification. Denitrification is a respiration in which nitrate or nitrite is reduced as a terminal electron acceptor under low oxygen or anoxic conditions, producing gaseous nitrogen compounds (N2, NO and N2O) to the atmosphere. The two oxidation pathways are nitrification and anaerobic ammonium oxidation (anammox). Nitrification is the oxidation of ammonia (NH3) with oxygen into nitrite followed by the oxidation of nitrite into nitrate. The first step is performed by ammonia-oxidizing microorganisms (e.g., Nitrosomonas and Nitrosococcus) and the second step by nitrite-oxidizing microorganisms (e.g., Nitrobacter). Anammox is a biochemical process of oxidizing ammonium (NH4+) into dinitrogen gas (N2) using nitrite as an electron acceptor. It occurs in the anammoxosome, a membrane bound compartment inside the cytoplasm, of anammox bacteria (e.g., Planctomycetes).

## Assimilatory nitrate reduction, nitrate => ammonia (module M00531, complete in this genome)
(1) Nitrate <=> Nitrite. Nitrite + Acceptor + H2O <=> Nitrate + Reduced acceptor (R00798, EC 1.7.99.-). Catalysed by nitrate reductase / nitrite oxidoreductase, beta subunit: narH (RPE78_18265); nitrate reductase gamma subunit: narI (RPE78_18275).
(2) Nitrite => Ammonia. Ammonia + 3 NAD+ + 2 H2O <=> Nitrite + 3 NADH + 3 H+ (R00787, EC 1.7.1.4). Catalysed by nitrite reductase [NAD(P)H] small subunit: nirD (RPE78_08915). Alternatively: Ammonia + 3 NADP+ + 2 H2O <=> Nitrite + 3 NADPH + 3 H+ (R00789, EC 1.7.1.4). Catalysed by nitrite reductase [NAD(P)H] small subunit: nirD.

## Further reactions
- Nitrate => Nitrite. Nitrate + Hydroquinone <=> Nitrite + Quinone + H2O (R09497, EC 1.7.5.1). Catalysed by nitrate reductase / nitrite oxidoreductase, beta subunit: narH; nitrate reductase gamma subunit: narI.
- L-Glutamate <=> Ammonia. L-Glutamate + NADP+ + H2O <=> 2-Oxoglutarate + Ammonia + NADPH + H+ (R00248, EC 1.4.1.13). Catalysed by glutamate synthase (NADPH) large chain: gltB (RPE78_05800).
- L-Glutamine => L-Glutamate. 2 L-Glutamate + NADP+ <=> L-Glutamine + 2-Oxoglutarate + NADPH + H+ (R00114, EC 1.4.1.13). Catalysed by glutamate synthase (NADPH) large chain: gltB.
- CO2 => HCO3-. HCO3- + H+ <=> CO2 + H2O (R10092, EC 4.2.1.1). Catalysed by carbonic anhydrase: RPE78_18290.
- HCO3- + Cyanate => Carbamate. Cyanate + H+ + HCO3- <=> CO2 + Carbamate (R03546, EC 4.2.1.104). Catalysed by cyanate lyase: cynS (RPE78_08930).

## Modules complete in this genome
- Assimilatory nitrate reduction, nitrate => ammonia (M00531)
